Hydrogen sulfide biosynthesis in Micromonospora echinofusca

Class: Sulfur metabolism. Proteins placed by automatic annotation (unreviewed entries).

Sub-pathway: sulfite from sulfate
Step 1 of 3: sulfate adenylyltransferase (EC 2.7.7.4). Genes: cysN (GA0070610_4834, A0A1C5GFB6)
  sulfate + ATP + H(+) = adenosine 5'-phosphosulfate + diphosphate [RHEA:18133]
Step 2 of 3: adenylyl-sulfate kinase (EC 2.7.1.25). Genes: cysC (GA0070610_0454, A0A1C5G2Y5)
  adenosine 5'-phosphosulfate + ATP = 3'-phosphoadenylyl sulfate + ADP + H(+) [RHEA:24152]
